A KEGG organism pathway
Organism: Pulveribacter suum (Prokaryotes > Bacteria > Betaproteobacteria > Pulveribacter)
The steps and any description are KEGG's general ones. This genome's genes are matched to them by orthology.

Reactions
- 4-Fumarylacetoacetate => Fumarate + Acetoacetate. Acetoacetate + Fumarate <=> 4-Fumarylacetoacetate + H2O (R01364, EC 3.7.1.2). Catalysed by fumarylacetoacetate (FAA) hydrolase: C7H73_10920, C7H73_00250.
- Phenylacetonitrile => Phenylacetic acid. Phenylacetonitrile + 2 H2O <=> Phenylacetic acid + Ammonia (R07855, EC 3.5.5.1). Catalysed by nitrilase: C7H73_01480.

Name of this pathway: Styrene degradation - Pulveribacter suum
KEGG pathway melm00643
Class: Metabolism > Xenobiotics biodegradation and metabolism
